L-leucine biosynthesis in Microlunatus soli

Class: Amino-acid biosynthesis. Proteins placed by automatic annotation (unreviewed entries).

Sub-pathway: L-leucine from 3-methyl-2-oxobutanoate
Step 1 of 4: 2-isopropylmalate synthase (EC 2.3.3.13). Genes: leuA (SAMN04489812_4759, A0A1H1YSK3)
  3-methyl-2-oxobutanoate + acetyl-CoA + H2O = (2S)-2-isopropylmalate + CoA + H(+) [RHEA:21524]
Step 2 of 4: 3-isopropylmalate dehydratase (EC 4.2.1.33). Genes: leuC (SAMN04489812_5188, A0A1H1ZG21), leuD (SAMN04489812_5189, A0A1H1ZG36)
  (2R,3S)-3-isopropylmalate = (2S)-2-isopropylmalate [RHEA:32287]
Step 4 of 4: branched-chain-amino-acid transaminase (EC 2.6.1.42). Genes: SAMN04489812_5157 (A0A1H1ZDK8)
  L-leucine + 2-oxoglutarate = 4-methyl-2-oxopentanoate + L-glutamate [RHEA:18321]
  L-valine + 2-oxoglutarate = 3-methyl-2-oxobutanoate + L-glutamate [RHEA:24813]
  L-isoleucine + 2-oxoglutarate = (S)-3-methyl-2-oxopentanoate + L-glutamate [RHEA:24801]
Step 4 of 4: branched-chain-amino-acid transaminase (EC 2.6.1.42). Genes: SAMN04489812_2967 (A0A1H1UXC8)
  L-valine + 2-oxoglutarate = 3-methyl-2-oxobutanoate + L-glutamate [RHEA:24813]
  L-leucine + 2-oxoglutarate = 4-methyl-2-oxopentanoate + L-glutamate [RHEA:18321]
  L-isoleucine + 2-oxoglutarate = (S)-3-methyl-2-oxopentanoate + L-glutamate [RHEA:24801]
